Organism: Rattus norvegicus (translated from human by orthology)
Evidence: text mining, prediction, high-throughput screens or automatic expansion of pathway diagrams; not curated as such by hand

Text-mined or predicted regulation:
- A6HC66 regulates transcription of [this gene product] [HTRIdb, PAZAR, DoRothEA confidence D; PMID 19828020]
- Transcription factors without a cited paper, each regulates transcription of [this gene product]: A0A8I5ZMQ8, E2f4, Egr1, Epas1, Mitf [PAZAR, DoRothEA confidence D]; Suz12 [ENCODE-proximal]; Tfap2c [JASPAR, PAZAR, DoRothEA confidence C]; Zhx2 [ReMap, DoRothEA confidence D]

Target: Hsf4
Identifier: A0A096MK39